Organism: Agromyces badenianii. Proteins placed by automatic annotation (unreviewed entries).

Member: purine-nucleoside phosphorylase (EC 2.4.2.1). Genes: DCE93_09915 (A0A2S0WX67)
  a purine 2'-deoxy-D-ribonucleoside + phosphate = a purine nucleobase + 2-deoxy-alpha-D-ribose 1-phosphate [RHEA:36431]

Pathway: purine nucleoside salvage (purine metabolism) in Agromyces badenianii.
